Steroid biosynthesis - Halostagnicola larsenii
KEGG pathway hlr00100
Organism: Halostagnicola larsenii (Prokaryotes > Archaea > Methanobacteriota > Halostagnicola)
Projected from a reference pathway through KEGG orthologs, so not all of it need apply to this organism.
Class: Metabolism > Lipid metabolism

[Reactions]
trans,trans-Farnesyl diphosphate => Presqualene diphosphate. 2 trans,trans-Farnesyl diphosphate <=> Diphosphate + Presqualene diphosphate (R00702, EC 2.5.1.21). Catalysed by farnesyl-diphosphate farnesyltransferase: HALLA_08855.
Presqualene diphosphate => Squalene. Presqualene diphosphate + NADPH + H+ <=> Diphosphate + Squalene + NADP+ (R02872, EC 2.5.1.21). Catalysed by farnesyl-diphosphate farnesyltransferase: HALLA_08855.
